A KEGG organism pathway
Organism: Planktothrix pseudagardhii (Prokaryotes > Bacteria > Cyanobacteriota > Planktothrix)
The steps and any description are KEGG's general ones. This genome's genes are matched to them by orthology.

[Genes]
  dnaK2 (NO713_02140): molecular chaperone DnaK [K04043]
  dnaK (NO713_03097): molecular chaperone DnaK [K04043]
  dnaK3 (NO713_05065): molecular chaperone DnaK [K04043]
  groL2 (NO713_00627): 60 kDa chaperonin 2 [K04077; EC 5.6.1.7]
  groL2 (NO713_04384): 60 kDa chaperonin 2 [K04077; EC 5.6.1.7]
  htpG (NO713_04303): molecular chaperone HtpG [K04079]

This pathway is Integrated stress response (ISR) signaling pathway - Planktothrix pseudagardhii.
KEGG pathway ppsu04156
Class: Cellular Processes > Cell growth and death
